A KEGG organism pathway
Organism: Cutibacterium equinum (Prokaryotes > Bacteria > Actinomycetota > Cutibacterium)
Projected from a reference pathway through KEGG orthologs, so not all of it need apply to this organism.

## Reactions
  myo-Inositol <=> 2,4,6/3,5-Pentahydroxycyclohexanone. myo-Inositol + NAD+ <=> 2,4,6/3,5-Pentahydroxycyclohexanone + NADH + H+ (R01183, EC 1.1.1.18). Catalysed by myo-inositol 2-dehydrogenase / D-chiro-inositol 1-dehydrogenase: iolG (O6R08_02040).
  2,4,6/3,5-Pentahydroxycyclohexanone <=> 3D-3,5/4-Trihydroxycyclohexane-1,2-dione. 2,4,6/3,5-Pentahydroxycyclohexanone <=> 3D-3,5/4-Trihydroxycyclohexane-1,2-dione + H2O (R02782, EC 4.2.1.44). Catalysed by inosose dehydratase: O6R08_02035.
  3D-3,5/4-Trihydroxycyclohexane-1,2-dione => 5-Deoxy-D-glucuronate. 3D-3,5/4-Trihydroxycyclohexane-1,2-dione + H2O <=> 5-Deoxy-D-glucuronate (R08603, EC 3.7.1.22). Catalysed by 3D-(3,5/4)-trihydroxycyclohexane-1,2-dione acylhydrolase (decyclizing): iolD (O6R08_02005).
  5-Deoxy-D-glucuronate <=> 2-Deoxy-5-keto-D-gluconic acid (R08503, EC 5.3.1.30). Catalysed by 5-deoxy-glucuronate isomerase: iolB (O6R08_02000).
  2-Deoxy-5-keto-D-gluconic acid => 2-Deoxy-5-keto-D-gluconic acid 6-phosphate. 2-Deoxy-5-keto-D-gluconic acid + ATP <=> 2-Deoxy-5-keto-D-gluconic acid 6-phosphate + ADP (R05661, EC 2.7.1.92). Catalysed by 5-dehydro-2-deoxygluconokinase: iolC (O6R08_01990).
  3-Oxopropanoate => Acetyl-CoA. 3-Oxopropanoate + CoA + NAD+ <=> Acetyl-CoA + CO2 + NADH + H+ (R00705, EC 1.2.1.18, 1.2.1.27). Catalysed by malonate-semialdehyde dehydrogenase (acetylating) / methylmalonate-semialdehyde dehydrogenase: O6R08_02015.
  3-Oxopropanoate => Acetyl-CoA. 3-Oxopropanoate + CoA + NADP+ <=> Acetyl-CoA + CO2 + NADPH + H+ (R00706, EC 1.2.1.18). Catalysed by malonate-semialdehyde dehydrogenase (acetylating) / methylmalonate-semialdehyde dehydrogenase: O6R08_02015.
  Glycerone phosphate => D-Glyceraldehyde 3-phosphate. D-Glyceraldehyde 3-phosphate <=> Glycerone phosphate (R01015, EC 5.3.1.1). Catalysed by triosephosphate isomerase (TIM): tpiA (O6R08_03730).
  1D-myo-Inositol 3-phosphate => 1-Phosphatidyl-1D-myo-inositol 3-phosphate. 1D-myo-Inositol 3-phosphate + CDP-diacylglycerol <=> 1-Phosphatidyl-1D-myo-inositol 3-phosphate + CMP (R13328, EC 2.7.8.-). Catalysed by phosphatidylinositol phosphate synthase: O6R08_04860.
  1D-chiro-Inositol <=> 1-Keto-D-chiro-inositol. 1D-chiro-Inositol + NAD+ <=> 1-Keto-D-chiro-inositol + NADH + H+ (R09951, EC 1.1.1.369). Catalysed by myo-inositol 2-dehydrogenase / D-chiro-inositol 1-dehydrogenase: iolG.

The pathway described above: Inositol phosphate metabolism - Cutibacterium equinum
KEGG pathway cequ00562
Class: Metabolism > Carbohydrate metabolism
